Organism: Zea mays CML52
Source: MaizeGDB_E2P2_CML52 E2P2 pathway table (computationally predicted pathway/genome database)

Reactions in order:
1. H+ + trans-cinnamate + dioxygen + NADPH => H2O + NADP+ + 2-coumarate (EC 1.14.13.14)
   no enzyme is linked to this step in the database
2. UDP-α-D-glucose + 2-coumarate => H+ + trans-β-D-glucosyl-2-hydroxycinnamate + UDP (EC 2.4.1.114)
   enzyme: 2-coumarate O-beta-glucosyltransferase, encoded by Zm00019ab055400, Zm00019ab149590, Zm00019ab340450, Zm00019ab386700
3. trans-β-D-glucosyl-2-hydroxycinnamate => cis-β-D-glucosyl-2-hydroxycinnamate (EC 5.2.1)
   no enzyme is linked to this step in the database
4. cis-β-D-glucosyl-2-hydroxycinnamate + H2O => coumarinate + D-glucopyranose (EC 3.2.1.21)
   enzyme: beta-glucosidase, encoded by Zm00019ab009060, Zm00019ab037630, Zm00019ab052910, Zm00019ab052920, Zm00019ab052930, Zm00019ab075140, Zm00019ab075150, Zm00019ab075160, Zm00019ab077500, Zm00019ab112450, Zm00019ab127960, Zm00019ab127990, Zm00019ab131870, Zm00019ab131880, Zm00019ab137090, Zm00019ab141530, Zm00019ab215120, Zm00019ab215730, Zm00019ab273760, Zm00019ab306490, Zm00019ab317320, Zm00019ab322290, Zm00019ab353110, Zm00019ab371010, Zm00019ab386630, Zm00019ab397660, Zm00019ab397720, Zm00019ab398040, Zm00019ab405120, Zm00019ab412860, Zm00019ab412870
5. H+ + coumarinate => coumarin + H2O (spontaneous)

Genes (35): Zm00019ab055400, Zm00019ab149590, Zm00019ab340450, Zm00019ab386700, Zm00019ab009060, Zm00019ab037630, Zm00019ab052910, Zm00019ab052920, Zm00019ab052930, Zm00019ab075140, Zm00019ab075150, Zm00019ab075160, Zm00019ab077500, Zm00019ab112450, Zm00019ab127960, Zm00019ab127990, Zm00019ab131870, Zm00019ab131880, Zm00019ab137090, Zm00019ab141530, Zm00019ab215120, Zm00019ab215730, Zm00019ab273760, Zm00019ab306490, Zm00019ab317320, Zm00019ab322290, Zm00019ab353110, Zm00019ab371010, Zm00019ab386630, Zm00019ab397660, Zm00019ab397720, Zm00019ab398040, Zm00019ab405120, Zm00019ab412860, Zm00019ab412870

The pathway described above is: coumarin biosynthesis (via 2-coumarate)

Identifier: PWY-5176
Pathway class: Coumarins Biosynthesis
Linked pathways: trans-cinnamate -> phenylpropanoid biosynthesis, initial reactions
Evidence in the reference record: experimental
References: PMID 15579073, 16472213, 15579072, 4153528, 13917373, 16661155, 14458750, 13753452, 5921806, 16656000, 5836500, 16662108, 13673026

Summary (from the reference record of this pathway):
ARACYC The presence of this pathway in Arabidopsis has been inferred based on the observation of o- and p-coumarate in Arabidopsis metabolite profilies (Sumner, personal communication). METACYC General background: A widespread group of phenolics in plants termed coumarins constitute lactones of phenylpropanoids with a 2H-benzopyran-2-one nucleus. At least 1000 natural occurring coumarins, among them about 300 simple coumarins have been found in many families of higher plants with an especially high number of structural variations encountered in the Apiaceae. The biosynthesis of the simplest member described in this pathway, i.e. coumarin represents both the specific compound and serves as an eponym of the entire compound class. Coumarin belongs to the most common coumarins in plants. The numerous pharmacological and physiological effects of coumarin and its more complex derivatives such as the furanocoumarins and prenylated coumarins have drawn significant interest of researchers across different scientific areas. Coumarins are known to exhibit anti-inflammatory as well as antioxidant activities and often serve as model compounds for synthetic drugs [PMID 15579073] [PMID 16472213]. Moreover, extensive research into their pharmacological and therapeutic properties for many years has resulted in the acknowledgment of their therapeutic role in the treatment of cancer [PMID 15579072]. About the pathway: In contrast to most of the coumarins, which are biosynthesized through 4-coumaric acid and umbelliferone, the formation of coumarin occurs via 2-coumaric acid [PMID 4153528]. In general phenylalanine and trans-cinnamic acid are considered the precursor for the coumarin biosynthesis but Stoker [PMID 13917373] also reported the formation of coumarin from cis-cinnamic acid. Although free coumarin is found in small amounts in plants their β-glucoside(s) is the predominant accumulating compound. The corresponding glucosyltransferase has been partially purified from and characterized in Melilotus alba [PMID 16661155]. Interestingly, the formed trans-2-coumarate β-D-glucoside was not accepted as substrate for the subsequent β-glucosidase reaction. The enzyme only catalyzed the cis-isomer, i.e. coumarinic acid β-D-glucoside (also referred to as bound coumarin - [PMID 14458750]) forming coumarinate [PMID 13753452]. The way the isomerization occurs is not entirely resolved. While there is strong evidence that the trans-cis isomerization occurs spontaneously by means of UV-light [PMID 5921806] [PMID 16656000] the existence of a light-induced isomerase enzyme system has not been ruled out. Stoker [PMID 5836500] presented evidence for the involvement of an isomerase system in this process and found that plants kept in daylight or in the dark did not significantly differ with regard to the amount of coumarin. The last step of the pathway is the spontaneous lactonization of coumarinate forming coumarin. The typical 'hay' smell of coumarin is only found when plants are wounded. It has been established that the glucosylated coumarins accumulate in the vacuole while the β-glucosidase is located to the extraplasmatic space [PMID 16662108]. Hence, the physical contact of the enzyme and its substrate (coumarin glucosides) only occurs after the breakup of the cell and its organelles. Coumarin itself is not a dead end product but is rather readily further metabolized [PMID 13673026].
